Organism: Malus domestica
Source: MapMan bin assignment (PLAZA 5.0)

SWI/SNF complexes (52):
MD10G1077800, MD14G1210400, MD07G1012400, MD13G1137100, MD05G1344100, MD04G1227900, MD06G1137800, MD05G1356800, MD01G1065800, MD00G1115900, MD06G1143000, MD11G1209600, MD02G1309300, MD06G1010000, MD06G1200700, MD15G1117100, MD07G1134800, MD09G1065800, MD10G1140600, MD13G1174700, MD03G1199100, MD12G1244500, MD03G1193400, MD01G1239600, MD16G1176400,
MD16G1187800, MD11G1215500, MD09G1011600, MD05G1067900, MD15G1145100, MD14G1152600, MD00G1041900, MD05G1176000, MD05G1135100, MD05G1175800, MD08G1139100, MD13G1186900, MD10G1165100, MD00G1206800, MD16G1218200, MD17G1012300, MD10G1320100, MD00G1030000, MD16G1284400, MD14G1158200, MD04G1005500, MD17G1058500, MD10G1329900, MD06G1057100, MD02G1040200,
MD13G1203000, MD04G1062800

ISWI complexes (18):
MD03G1132800, MD06G1185100, MD09G1085300, MD08G1131900, MD15G1138200, MD05G1310200, MD13G1172500, MD03G1169900, MD10G1159800, MD17G1153300, MD14G1191000, MD11G1155100, MD11G1187100, MD09G1173700, MD10G1289100, MD16G1173900, MD05G1171600, MD05G1121700

INO80 complex (20):
MD16G1155200, MD00G1070700, MD13G1155600, MD04G1215000, MD03G1292700, MD16G1155300, MD11G1045300, MD12G1003500, MD03G1042500, MD04G1214800, MD07G1200900, MD11G1045700, MD00G1140600, MD11G1158800, MD03G1136600, MD07G1201000, MD01G1136100, MD11G1044700, MD12G1205400, MD00G1208200

SWR1 complex (17):
MD01G1004200, MD02G1133500, MD02G1133700, MD03G1056300, MD03G1150000, MD03G1252000, MD07G1075300, MD07G1304400, MD09G1035200, MD10G1061200, MD10G1206600, MD11G1057500, MD11G1168700, MD11G1273400, MD15G1246700, MD15G1342700, MD17G1035500

ALC1 complex (1):
MD07G1098400

ETL1 complex (1):
MD16G1009400

CHD activities (6):
MD03G1168800, MD05G1249300, MD08G1058800, MD10G1229800, MD11G1194800, MD15G1037700

Other activities (23):
MD00G1159900, MD17G1236900, MD00G1127300, MD03G1000900, MD05G1194600, MD00G1160000, MD04G1232200, MD02G1288500, MD01G1169300, MD16G1134000, MD05G1079700, MD11G1000100, MD10G1300200, MD14G1208200, MD15G1139300, MD07G1038300, MD05G1322200, MD15G1135700, MD17G1018000, MD13G1002000, MD00G1149200, MD17G1098500, MD16G1213200

MapMan bin: Chromatin organisation > nucleosome remodeling
Identifier: 12.4
Parent bin: Chromatin organisation
Child terms with annotated genes: Chromatin organisation > nucleosome remodeling > SWI/SNF chromatin remodeling complexes (52); Chromatin organisation > nucleosome remodeling > ISWI chromatin remodeling complexes (18); Chromatin organisation > nucleosome remodeling > INO80 chromatin remodeling complex (20); Chromatin organisation > nucleosome remodeling > SWR1 chromatin remodeling complex (17); Chromatin organisation > nucleosome remodeling > ALC1 chromatin remodeling complex (1); Chromatin organisation > nucleosome remodeling > ETL1 chromatin remodeling complex (1); Chromatin organisation > nucleosome remodeling > CHD chromatin remodeling activities (6); Chromatin organisation > nucleosome remodeling > other chromatin remodeling activities (23)
